Organism: Thermotoga maritima MSB8, genome GCF_000008545.1 (Thermotogota); 9 of 11 orthologous groups of one pathway present.

- MurA, UDP-N-acetylglucosamine enolpyruvyl transferase (COG0766; EC 2.5.1.7): TM_RS00515 (WP_004082675.1, 421 aa)
  phosphoenolpyruvate + UDP-N-acetyl-alpha-D-glucosamine = UDP-N-acetyl-3-O-(1-carboxyvinyl)-alpha-D-glucosamine + phosphate
- MurB, UDP-N-acetylmuramate dehydrogenase (COG0812; 1.3.1.98): TM_RS08720 (WP_004082230.1, 300 aa)
  UDP-N-acetyl-alpha-D-muramate + NADP(+) = UDP-N-acetyl-3-O-(1-carboxyvinyl)-alpha-D-glucosamine + NADPH + H(+)
- MurC, UDP-N-acetylmuramate-alanine ligase (COG0773; EC 6.3.2.8): TM_RS01195 (WP_004082924.1, 457 aa)
  UDP-N-acetyl-alpha-D-muramate + L-alanine + ATP = UDP-N-acetyl-alpha-D-muramoyl-L-alanine + ADP + phosphate + H(+)
- MurD, UDP-N-acetylmuramoylalanine-D-glutamate ligase (COG0771; EC 6.3.2.9): TM_RS01210 (WP_004082930.1, 430 aa)
  UDP-N-acetyl-alpha-D-muramoyl-L-alanine + D-glutamate + ATP = UDP-N-acetyl-alpha-D-muramoyl-L-alanyl-D-glutamate + ADP + phosphate + H(+)
- MurE, UDP-N-acetylmuramyl tripeptide synthase (COG0769; EC 6.3.2.13): TM_RS01225 (WP_004082936.1, 490 aa)
  UDP-N-acetyl-alpha-D-muramoyl-L-alanyl-D-glutamate + meso-2,6-diaminopimelate + ATP = UDP-N-acetyl-alpha-D-muramoyl-L-alanyl-gamma-D-glutamyl-meso-2,6-diaminopimelate + ADP + phosphate + H(+)
- MurF, UDP-N-acetylmuramyl pentapeptide synthase (COG0770; EC 6.3.2.10): TM_RS01220 (WP_004082934.1, 426 aa)
  UDP-N-acetyl-alpha-D-muramoyl-L-alanyl-gamma-D-glutamyl-L-lysine + D-alanyl-D-alanine + ATP = UDP-N-acetyl-alpha-D-muramoyl-L-alanyl-gamma-D-glutamyl-L-lysyl-D-alanyl-D-alanine + ADP + phosphate + H(+)
- Rfe, UDP-N-acetylmuramyl pentapeptide phosphotransferase/UDP-N-acetylglucosamine-1-phosphate transferase (COG0472; EC 2.7.8.13): TM_RS01215 (WP_004082932.1, 302 aa), TM_RS04120 (WP_004080858.1, 307 aa), TM_RS07865 (WP_004081942.1, 291 aa)
  UDP-N-acetyl-alpha-D-muramoyl-L-alanyl-gamma-D-glutamyl-L-lysyl-D-alanyl-D-alanine + di-trans,octa-cis-undecaprenyl phosphate = Mur2Ac(oyl-L-Ala-gamma-D-Glu-L-Lys-D-Ala-D-Ala)-di-trans,octa-cis-undecaprenyl diphosphate + UMP
- MurG, UDP-N-acetylglucosamine:LPS N-acetylglucosamine transferase (COG0707; EC 2.4.1.227): TM_RS01200 (WP_004082926.1, 339 aa)
  Mur2Ac(oyl-L-Ala-gamma-D-Glu-L-Lys-D-Ala-D-Ala)-di-trans,octa-cis-undecaprenyl diphosphate + UDP-N-acetyl-alpha-D-glucosamine = beta-D-GlcNAc-(1->4)-Mur2Ac(oyl-L-Ala-gamma-D-Glu-L-Lys-D-Ala-D-Ala)-di-trans,octa-cis-undecaprenyl diphosphate + UDP + H(+)
- DdlA, D-alanine-D-alanine ligase (COG1181; EC 6.3.2.4): TM_RS01335 (WP_010865083.1, 303 aa)
  2 D-alanine + ATP = D-alanyl-D-alanine + ADP + phosphate + H(+)
Not found in this genome: MurI (COG0796), Alr (COG0787)

Pathway or system: Mureine biosynthesis.
